# Phenylalanine, tyrosine and tryptophan biosynthesis - Dactylosporangium roseum
KEGG pathway dros00400
Organism: Dactylosporangium roseum (Prokaryotes > Bacteria > Actinomycetota > Dactylosporangium)
Projected from a reference pathway through KEGG orthologs, so not all of it need apply to this organism.
Only part of this genome's gene assignments is listed here.
Class: Metabolism > Amino acid metabolism

## Tryptophan biosynthesis, chorismate => tryptophan (module M00023, complete in this genome)
Step 1: Chorismate => Anthranilate. Reaction R00985 or R00986.
Step 2: Anthranilate <=> N-(5-Phospho-D-ribosyl)anthranilate. N-(5-Phospho-D-ribosyl)anthranilate + Diphosphate <=> Anthranilate + 5-Phospho-alpha-D-ribose 1-diphosphate (R01073, EC 2.4.2.18). Catalysed by anthranilate phosphoribosyltransferase: trpD (Drose_29920).
Step 3: N-(5-Phospho-D-ribosyl)anthranilate <=> 1-(2-Carboxyphenylamino)-1-deoxy-D-ribulose 5-phosphate (R03509, EC 5.3.1.24). Catalysed by phosphoribosylanthranilate isomerase: Drose_28365; phosphoribosyl isomerase A: priA (Drose_29220).
Step 4: 1-(2-Carboxyphenylamino)-1-deoxy-D-ribulose 5-phosphate <=> Indoleglycerol phosphate. 1-(2-Carboxyphenylamino)-1-deoxy-D-ribulose 5-phosphate <=> Indoleglycerol phosphate + CO2 + H2O (R03508, EC 4.1.1.48). Catalysed by indole-3-glycerol phosphate synthase: trpC (Drose_29120).
Step 5: Indoleglycerol phosphate <=> L-Tryptophan. L-Serine + Indoleglycerol phosphate <=> L-Tryptophan + D-Glyceraldehyde 3-phosphate + H2O (R02722, EC 4.2.1.20). Catalysed by tryptophan synthase beta chain: trpB (Drose_29115), trpB (Drose_33300); tryptophan synthase beta chain: Drose_15900.

## Further reactions
- 2-Dehydro-3-deoxy-D-arabino-heptonate 7-phosphate => 3-Dehydroquinate. 2-Dehydro-3-deoxy-D-arabino-heptonate 7-phosphate <=> 3-Dehydroquinate + Orthophosphate (R03083, EC 4.2.3.4). Catalysed by 3-dehydroquinate synthase: aroB (Drose_27740).
- Shikimate 3-phosphate <=> 5-O-(1-Carboxyvinyl)-3-phosphoshikimate. Phosphoenolpyruvate + Shikimate 3-phosphate <=> Orthophosphate + 5-O-(1-Carboxyvinyl)-3-phosphoshikimate (R03460, EC 2.5.1.19). Catalysed by 3-phosphoshikimate 1-carboxyvinyltransferase: aroA (Drose_05195), aroA (Drose_30140).
- 5-O-(1-Carboxyvinyl)-3-phosphoshikimate => Chorismate. 5-O-(1-Carboxyvinyl)-3-phosphoshikimate <=> Chorismate + Orthophosphate (R01714, EC 4.2.3.5). Catalysed by chorismate synthase: aroC (Drose_27750).
- Prephenate => Phenylpyruvate. Prephenate <=> Phenylpyruvate + H2O + CO2 (R01373, EC 4.2.1.51). Catalysed by prephenate dehydratase: pheA (Drose_37690).
- Phenylpyruvate <=> L-Phenylalanine. L-Phenylalanine + 2-Oxoglutarate <=> Phenylpyruvate + L-Glutamate (R00694, EC 2.6.1.1). Catalysed by aspartate aminotransferase: Drose_24850.
- 3-(4-Hydroxyphenyl)pyruvate <=> L-Tyrosine. L-Tyrosine + 2-Oxoglutarate <=> 3-(4-Hydroxyphenyl)pyruvate + L-Glutamate (R00734, EC 2.6.1.1). Catalysed by aspartate aminotransferase: Drose_24850.
- L-Arogenate => L-Phenylalanine. L-Arogenate <=> L-Phenylalanine + H2O + CO2 (R00691, EC 4.2.1.51). Catalysed by prephenate dehydratase: pheA.
- Indoleglycerol phosphate <=> Indole. Indoleglycerol phosphate <=> Indole + D-Glyceraldehyde 3-phosphate (R02340, EC 4.2.1.20). Catalysed by tryptophan synthase beta chain: trpB; tryptophan synthase beta chain: Drose_15900.
- Indole => L-Tryptophan. L-Serine + Indole <=> L-Tryptophan + H2O (R00674, EC 4.2.1.20). Catalysed by tryptophan synthase beta chain: trpB; tryptophan synthase beta chain: Drose_15900.

## Modules complete in this genome
- Tryptophan biosynthesis, chorismate => tryptophan (M00023)
